Aromatic amino acid biosynthesis in Nitrobacter hamburgensis X14

Genome GCF_000013885.1 (Alphaproteobacteria); 17 of 23 orthologous groups present.

- AroG2, 3-deoxy-D-arabino-heptulosonate 7-phosphate (DAHP) synthase (COG3200; EC 2.5.1.54): NHAM_RS07575 (WP_011509995.1, 462 aa)
  D-erythrose 4-phosphate + phosphoenolpyruvate + H2O = 7-phospho-2-dehydro-3-deoxy-D-arabino-heptonate + phosphate
- AroB, 3-dehydroquinate synthetase (COG0337; EC 4.2.3.4): NHAM_RS02540 (WP_011509085.1, 383 aa), NHAM_RS05030 (WP_011509530.1, 397 aa)
  7-phospho-2-dehydro-3-deoxy-D-arabino-heptonate = 3-dehydroquinate + phosphate
- AroQ, 3-dehydroquinate dehydratase (COG0757; EC 4.2.1.10): NHAM_RS11135 (WP_011510656.1, 156 aa)
  3-dehydroquinate = 3-dehydroshikimate + H2O
- AroE, Shikimate 5-dehydrogenase (COG0169; EC 1.1.1.25): NHAM_RS05660 (WP_011509651.1, 285 aa)
  shikimate + NADP(+) = 3-dehydroshikimate + NADPH + H(+)
- AroK, Shikimate kinase (COG0703; EC 2.7.1.71): NHAM_RS02535 (WP_011509084.1, 224 aa)
  shikimate + ATP = 3-phosphoshikimate + ADP + H(+)
- AroA, 5-enolpyruvylshikimate-3-phosphate synthase (COG0128; EC 2.5.1.19): NHAM_RS00825 (WP_011508772.1, 449 aa)
  3-phosphoshikimate + phosphoenolpyruvate = 5-O-(1-carboxyvinyl)-3-phosphoshikimate + phosphate
- AroC, Chorismate synthase (COG0082; EC 4.2.3.5): NHAM_RS03985 (WP_011509353.1, 366 aa)
  5-O-(1-carboxyvinyl)-3-phosphoshikimate = chorismate + phosphate
- PheA, Chorismate mutase (COG1605; EC 5.4.99.5): NHAM_RS03510 (WP_041358677.1, 283 aa)
  chorismate = prephenate
- PheA2, Prephenate dehydratase (COG0077; EC 4.2.1.51): NHAM_RS01905 (WP_011508965.1, 286 aa)
  prephenate + H(+) = 3-phenylpyruvate + CO2 + H2O
- TyrA, Prephenate dehydrogenase (COG0287; EC 1.3.1.12): NHAM_RS03500 (WP_011509265.1, 313 aa)
  prephenate + NAD(+) = 3-(4-hydroxyphenyl)pyruvate + CO2 + NADH
- TrpE, Anthranilate/para-aminobenzoate synthases component I (COG0147): NHAM_RS05325 (WP_011509588.1, 704 aa), NHAM_RS16590 (WP_011511629.1, 730 aa)
- PabA, Anthranilate/para-aminobenzoate synthase component II (glutamine amidotransferase) (COG0512): NHAM_RS05325 (WP_011509588.1, 704 aa), NHAM_RS16590 (WP_011511629.1, 730 aa)
- TrpD, Anthranilate phosphoribosyltransferase glycosyltransferase domain (COG0547; EC 2.4.2.18): NHAM_RS08865 (WP_011510231.1, 337 aa)
  N-(5-phospho-beta-D-ribosyl)anthranilate + diphosphate = 5-phospho-alpha-D-ribose 1-diphosphate + anthranilate
- TrpF, Phosphoribosylanthranilate isomerase (COG0135; EC 5.3.1.24): NHAM_RS00315 (WP_011508672.1, 225 aa)
  N-(5-phospho-beta-D-ribosyl)anthranilate = 1-(2-carboxyphenylamino)-1-deoxy-D-ribulose 5-phosphate
- TrpC, Indole-3-glycerol phosphate synthase (COG0134; EC 4.1.1.48): NHAM_RS08860 (WP_011510230.1, 281 aa)
  1-(2-carboxyphenylamino)-1-deoxy-D-ribulose 5-phosphate + H(+) = (1S,2R)-1-C-(indol-3-yl)glycerol 3-phosphate + CO2 + H2O
- TrpA, Tryptophan synthase alpha chain (COG0159; EC 4.2.1.20): NHAM_RS00305 (WP_011508670.1, 278 aa)
  (1S,2R)-1-C-(indol-3-yl)glycerol 3-phosphate + L-serine = D-glyceraldehyde 3-phosphate + L-tryptophan + H2O
- TrpB, Tryptophan synthase beta chain (COG0133; EC 4.2.1.20): NHAM_RS00310 (WP_011508671.1, 414 aa)
  (1S,2R)-1-C-(indol-3-yl)glycerol 3-phosphate + L-serine = D-glyceraldehyde 3-phosphate + L-tryptophan + H2O
Not found in this genome: AroGA (COG2876), AroG1 (COG0722), AroD (COG0710), AroK2 (COG1685), AroH (COG4401), TrpB2 (COG1350)
